Purine salvage in Zoogloeaceae bacteirum Par-f-2

Genome GCA_003054515.1 (Betaproteobacteria); 3 of 5 orthologous groups present.

- XapA, Purine nucleoside phosphorylase (COG0005; EC 2.4.2.1): C3497_06780 (AVZ79166.1, 245 aa)
  (1) a purine D-ribonucleoside + phosphate = a purine nucleobase + alpha-D-ribose 1-phosphate. (2) a purine 2'-deoxy-D-ribonucleoside + phosphate = a purine nucleobase + 2-deoxy-alpha-D-ribose 1-phosphate
- Apt, Adenine/guanine phosphoribosyltransferases (COG0503; EC 2.4.2.7): C3497_05630 (AVZ78968.1, 202 aa)
  AMP + diphosphate = 5-phospho-alpha-D-ribose 1-diphosphate + adenine
- HptA, Hypoxanthine-guanine phosphoribosyltransferase (COG0634; EC 2.4.2.8): C3497_13910 (AVZ80396.1, 185 aa)
  IMP + diphosphate = hypoxanthine + 5-phospho-alpha-D-ribose 1-diphosphate
Not found in this genome: DeoD (COG0813), Hpt1 (COG2236)
